Organism: Saccharothrix carnea. Proteins placed by automatic annotation (unreviewed entries).

Sub-pathway: XMP from IMP
Step 1 of 1: IMP dehydrogenase (EC 1.1.1.205). Genes: guaB (B0I31_106229, A0A2P8I8D2)
  IMP + NAD(+) + H2O = XMP + NADH + H(+) [RHEA:11708]

Pathway: XMP biosynthesis via de novo pathway (purine metabolism) in Saccharothrix carnea.
